One subsystem of Path2Models BMID000000140345, a genome-scale metabolic model of Meleagris gallopavo: 6 reactions and 12 genes.
The model assigns no subsystems; reactions are grouped by the KEGG pathway of their KEGG reaction, so a group may be only a fragment of its pathway. Arrows are two-way because the pipeline did not curate directions.

1. L-tyrosine:2-oxoglutarate aminotransferase, EC 2.6.1.1, 2.6.1.5, 2.6.1.57, 2.6.1.9
   2-oxoglutarate + L-tyrosine zwitterion <=> 3-(4-hydroxyphenyl)pyruvate + L-glutamate  (intracellular)
   Genes: TAT or GOT1 or GOT2 or IL4I1
   KEGG R00734

2. L-Tyrosine:oxygen oxidoreductase (deaminating), EC 1.4.3.2
   H(+) + H2O + dioxygen + L-tyrosine zwitterion <=> H(+) + NH4(+) + 3-(4-hydroxyphenyl)pyruvate + hydrogen peroxide  (intracellular)
   Genes: IL4I1 or GOT1 or GOT2 or TAT
   KEGG R00729

3. 4-(2-Aminoethyl)-1,2-benzenediol:oxygen oxidoreductase(deaminating)(flavin-containing), EC 1.4.3.21, 1.4.3.4, 1.4.3.6, 1.4.9.2
   H2O + dopamine + dioxygen <=> 3,4-dihydroxyphenylacetaldehyde + NH4(+) + hydrogen peroxide  (intracellular)
   Genes: LOC100540209 or LOC100540365 or AOC2 or LOC100548064
   KEGG R04300

4. 1,2-Benzenediol:oxygen oxidoreductase, EC 1.10.3.1, 1.14.18.1
   dioxygen + 2 L-tyrosine zwitterion <=> 2 L-dopa zwitterion  (intracellular)
   Genes: TYR or 100546438 or TH
   KEGG R00031, R00731

5. 3,4-Dihydroxy-L-phenylalanine carboxy-lyase, EC 4.1.1.25, 4.1.1.28
   H(+) + L-dopa zwitterion <=> CO(2) + dopamine  (intracellular)
   Genes: DDC
   KEGG R02080

6. L-tyrosine carboxy-lyase (tyramine-forming), EC 4.1.1.25, 4.1.1.28
   H(+) + L-tyrosine zwitterion <=> CO(2) + tyramine  (intracellular)
   Genes: DDC
   KEGG R00736

Genes: TAT, GOT1, GOT2, IL4I1, LOC100540209, LOC100540365, AOC2, LOC100548064, DDC, TYR, 100546438, TH

Subsystem: Isoquinoline alkaloid biosynthesis